# Quorum sensing - Amycolatopsis bartoniae
KEGG pathway abar02024
Organism: Amycolatopsis bartoniae (Prokaryotes > Bacteria > Actinomycetota > Amycolatopsis)
Projected from a reference pathway through KEGG orthologs, so not all of it need apply to this organism.
Class: Cellular Processes > Cellular community - prokaryotes

Quorum sensing (QS) is a regulatory system that allows bacteria to share information about cell density and adjust gene expression accordingly. All QS bacteria produce and release chemical signal molecules called autoinducers (AIs) that increase in concentration as a function of cell density. The most commonly studied AIs belong to one of the following three categories: acylated homoserine lactones, also referred to as AI-1, used by Gram-negative bacteria; peptide signals, used by Gram-positive bacteria; and AI-2, used by both Gram-negative and Gram-positive bacteria. QS can be divided into at least 4 steps: production of AIs by the bacterial cell; release of AIs, either actively or passively, into the surrounding environment; recognition of AIs by specific receptors; and leading to changes in gene regulation once they exceed a threshold concentration. The processes controlled by QS include virulence, competence, conjugation, antibiotic production, motility, sporulation, and biofilm formation.

## Genes
AMYBAR_005804: anthranilate synthase component I [K01657; EC 4.1.3.27]
aba34 (AMYBAR_003250): (GenBank) 3-deoxy-D-arabinoheptulosonate 7-phosphate synthase [K01626; EC 2.5.1.54]
AMYBAR_005621: 3-deoxy-7-phosphoheptulonate synthase [K01626; EC 2.5.1.54]
AMYBAR_005786: 3-deoxy-7-phosphoheptulonate synthase class II [K01626; EC 2.5.1.54]
AMYBAR_001553: response regulator [K07667]
AMYBAR_002690: glutamate decarboxylase [K01580; EC 4.1.1.15]
AMYBAR_001077: ABC transporter substrate-binding protein [K02055]
AMYBAR_003092: extracellular solute-binding protein [K02055]
AMYBAR_001079: ABC transporter permease [K02053]
AMYBAR_003095: ABC transporter permease [K02053]
AMYBAR_001078: ABC transporter permease [K02054]
AMYBAR_003094: ABC transporter permease [K02054]
AMYBAR_001076: ABC transporter ATP-binding protein [K02052]
AMYBAR_003093: ABC transporter ATP-binding protein [K02052]
AMYBAR_001975: ABC transporter substrate-binding protein [K01999]
AMYBAR_002758: branched-chain amino acid ABC transporter substrate-binding protein [K01999]
AMYBAR_003705: ABC transporter substrate-binding protein [K01999]
AMYBAR_003872: ABC transporter substrate-binding protein [K01999]
AMYBAR_004691: ABC transporter substrate-binding protein [K01999]
AMYBAR_004744: ABC transporter substrate-binding protein [K01999]
AMYBAR_001973: branched-chain amino acid ABC transporter permease [K01997]
AMYBAR_002759: branched-chain amino acid ABC transporter permease [K01997]
AMYBAR_003707: branched-chain amino acid ABC transporter permease [K01997]
AMYBAR_004689: branched-chain amino acid ABC transporter permease [K01997]
AMYBAR_004745: branched-chain amino acid ABC transporter permease [K01997]
AMYBAR_001974: branched-chain amino acid ABC transporter permease [K01998]
AMYBAR_002760: branched-chain amino acid ABC transporter permease [K01998]
AMYBAR_003706: branched-chain amino acid ABC transporter permease [K01998]
AMYBAR_004690: branched-chain amino acid ABC transporter permease [K01998]
AMYBAR_004746: branched-chain amino acid ABC transporter ATP-binding protein/permease [K01995]
AMYBAR_001971: ABC transporter ATP-binding protein [K01995]
AMYBAR_002761: ABC transporter ATP-binding protein [K01995]
AMYBAR_003709: ABC transporter ATP-binding protein [K01995]
AMYBAR_003770: ABC transporter ATP-binding protein [K01995]
AMYBAR_004687: ABC transporter ATP-binding protein [K01995]
AMYBAR_001972: ABC transporter ATP-binding protein [K01996]
AMYBAR_002762: ABC transporter ATP-binding protein [K01996]
AMYBAR_003708: ABC transporter ATP-binding protein [K01996]
AMYBAR_003771: ABC transporter ATP-binding protein [K01996]
AMYBAR_004018: ATP-binding cassette domain-containing protein [K01996]
AMYBAR_004688: ABC transporter ATP-binding protein [K01996]
AMYBAR_004747: ABC transporter ATP-binding protein [K01996]
AMYBAR_000428: AMP-binding protein [K01897; EC 6.2.1.3]
AMYBAR_000912: AMP-binding protein [K01897; EC 6.2.1.3]
AMYBAR_002422: long-chain fatty acid--CoA ligase [K01897; EC 6.2.1.3]
AMYBAR_003021: long-chain fatty acid--CoA ligase [K01897; EC 6.2.1.3]
AMYBAR_003710: long-chain fatty acid--CoA ligase [K01897; EC 6.2.1.3]
AMYBAR_004045: fatty acid--CoA ligase family protein [K01897; EC 6.2.1.3]
AMYBAR_004842: AMP-binding protein [K01897; EC 6.2.1.3]
AMYBAR_005529: acyl-CoA synthetase [K01897; EC 6.2.1.3]
AMYBAR_005677: long-chain fatty acid--CoA ligase [K01897; EC 6.2.1.3]
AMYBAR_006991: Crp/Fnr family transcriptional regulator [K10914]
AMYBAR_003564: GTP cyclohydrolase II [K01497; EC 3.5.4.25]
AMYBAR_002603: ABC transporter ATP-binding protein [K15583]
AMYBAR_004608: ABC transporter ATP-binding protein [K10823]
AMYBAR_000049: ABC transporter substrate-binding protein [K02035]
AMYBAR_000241: ABC transporter substrate-binding protein [K02035]
AMYBAR_000331: ABC transporter substrate-binding protein [K02035]
AMYBAR_003304: ABC transporter substrate-binding protein [K02035]
AMYBAR_003582: ABC transporter substrate-binding protein [K02035]
AMYBAR_003625: ABC transporter substrate-binding protein [K02035]
AMYBAR_003937: ABC transporter substrate-binding protein [K02035]
AMYBAR_003956: ABC transporter substrate-binding protein [K02035]
AMYBAR_003960: ABC transporter substrate-binding protein [K02035]
AMYBAR_004486: ABC transporter substrate-binding protein [K02035]
AMYBAR_004607: ABC transporter substrate-binding protein [K02035]
AMYBAR_007035: ABC transporter substrate-binding protein [K02035]
AMYBAR_007116: ABC transporter substrate-binding protein [K02035]
AMYBAR_000050: ABC transporter permease [K02033]
AMYBAR_000242: ABC transporter permease [K02033]
AMYBAR_000332: ABC transporter permease [K02033]
AMYBAR_002601: ABC transporter permease [K02033]
AMYBAR_003305: ABC transporter permease [K02033]
AMYBAR_003581: ABC transporter permease [K02033]
AMYBAR_003626: ABC transporter permease [K02033]
AMYBAR_003990: ABC transporter permease [K02033]
AMYBAR_004485: ABC transporter permease [K02033]
AMYBAR_004606: ABC transporter permease [K02033]
AMYBAR_007034: ABC transporter permease [K02033]
AMYBAR_007117: ABC transporter permease [K02033]
AMYBAR_000051: ABC transporter permease [K02034]
AMYBAR_000243: ABC transporter permease [K02034]
AMYBAR_000333: ABC transporter permease [K02034]
AMYBAR_002602: ABC transporter permease [K02034]
AMYBAR_003306: dipeptide/oligopeptide/nickel ABC transporter permease/ATP-binding protein [K02031]
AMYBAR_003583: ABC transporter permease [K02034]
AMYBAR_003627: ABC transporter permease [K02034]
AMYBAR_003989: ABC transporter permease [K02034]
AMYBAR_004484: ABC transporter permease [K02034]
AMYBAR_004605: ABC transporter permease [K02034]
AMYBAR_007033: ABC transporter permease [K02034]
AMYBAR_007118: dipeptide/oligopeptide/nickel ABC transporter permease/ATP-binding protein [K02031]
AMYBAR_000052: ABC transporter ATP-binding protein [K02031]
AMYBAR_000244: ABC transporter ATP-binding protein [K02031]
AMYBAR_000334: ABC transporter ATP-binding protein [K02031]
AMYBAR_003580: ABC transporter ATP-binding protein [K02031]
AMYBAR_003988: ABC transporter ATP-binding protein [K02031]
AMYBAR_004483: ABC transporter ATP-binding protein [K02031]
AMYBAR_006372: ABC transporter ATP-binding protein [K02031]
AMYBAR_007032: ABC transporter ATP-binding protein [K02031]
AMYBAR_000053: ATP-binding cassette domain-containing protein [K02032]
AMYBAR_000245: ABC transporter ATP-binding protein [K02032]
AMYBAR_003307: ABC transporter ATP-binding protein [K02032]
AMYBAR_003579: dipeptide ABC transporter ATP-binding protein [K02032]
AMYBAR_003987: ABC transporter ATP-binding protein [K02032]
AMYBAR_007031: ATP-binding cassette domain-containing protein [K02032]
yidC (AMYBAR_007381): (GenBank) membrane protein insertase YidC [K03217]
secE (AMYBAR_000589): (GenBank) preprotein translocase subunit SecE [K03073]
secG (AMYBAR_004241): (GenBank) preprotein translocase subunit SecG [K03075]
secY (AMYBAR_000646): (GenBank) preprotein translocase subunit SecY [K03076]
yajC (AMYBAR_002521): (GenBank) preprotein translocase subunit YajC [K03210]
secA2 (AMYBAR_001087): (GenBank) accessory Sec system translocase SecA2 [K03070; EC 7.4.2.8]
secA (AMYBAR_006344): (GenBank) preprotein translocase subunit SecA [K03070; EC 7.4.2.8]
ftsY (AMYBAR_001563): (GenBank) signal recognition particle-docking protein FtsY [K03110]
ffh (AMYBAR_001601): (GenBank) signal recognition particle protein [K03106; EC 3.6.5.4]
AMYBAR_002335: phospholipase C, phosphocholine-specific [K01114; EC 3.1.4.3]
AMYBAR_002818: alkaline phosphatase family protein [K01114; EC 3.1.4.3]
AMYBAR_005259: thiopeptide-type bacteriocin biosynthesis protein [K20483; EC 3.13.2.4]
AMYBAR_005260: lanthionine synthetase LanC family protein [K20484; EC 3.13.2.4]
AMYBAR_006374: ABC transporter permease [K13890]
